Tetrahydrobiopterin biosynthesis in Angiostrongylus cantonensis

Class: Cofactor biosynthesis. Proteins placed by automatic annotation (unreviewed entries).

Other members. Genes: A0A158PB09
